Pathway: Phenylalanine, tyrosine and tryptophan biosynthesis - Shewanella litorisediminis
KEGG pathway slit00400
Organism: Shewanella litorisediminis (Prokaryotes > Bacteria > other Gammaproteobacteria > Shewanella)
The steps and any description are KEGG's general ones. This genome's genes are matched to them by orthology.
Class: Metabolism > Amino acid metabolism

## Shikimate pathway, phosphoenolpyruvate + erythrose-4P => chorismate (module M00022, complete in this genome)
Step 1: Phosphoenolpyruvate + D-Erythrose 4-phosphate => 2-Dehydro-3-deoxy-D-arabino-heptonate 7-phosphate. Phosphoenolpyruvate + D-Erythrose 4-phosphate + H2O <=> 2-Dehydro-3-deoxy-D-arabino-heptonate 7-phosphate + Orthophosphate (R01826, EC 2.5.1.54). Catalysed by 3-deoxy-7-phosphoheptulonate synthase: aroG (JQC75_03055), JQC75_04235, JQC75_10600.
Step 2: 2-Dehydro-3-deoxy-D-arabino-heptonate 7-phosphate => 3-Dehydroquinate. 2-Dehydro-3-deoxy-D-arabino-heptonate 7-phosphate <=> 3-Dehydroquinate + Orthophosphate (R03083, EC 4.2.3.4). Catalysed by 3-dehydroquinate synthase: aroB (JQC75_17310).
Step 3: 3-Dehydroquinate <=> 3-Dehydroshikimate. 3-Dehydroquinate <=> 3-Dehydroshikimate + H2O (R03084, EC 4.2.1.10). Catalysed by 3-dehydroquinate dehydratase II: aroQ (JQC75_16350).
Step 4: 3-Dehydroshikimate <=> Shikimate. Shikimate + NADP+ <=> 3-Dehydroshikimate + NADPH + H+ (R02413, EC 1.1.1.25). Catalysed by shikimate dehydrogenase: aroE (JQC75_00210).
Step 5: Shikimate => Shikimate 3-phosphate. ATP + Shikimate <=> ADP + Shikimate 3-phosphate (R02412, EC 2.7.1.71). Catalysed by shikimate kinase: aroK (JQC75_17315).
Step 6: Shikimate 3-phosphate <=> 5-O-(1-Carboxyvinyl)-3-phosphoshikimate. Phosphoenolpyruvate + Shikimate 3-phosphate <=> Orthophosphate + 5-O-(1-Carboxyvinyl)-3-phosphoshikimate (R03460, EC 2.5.1.19). Catalysed by 3-phosphoshikimate 1-carboxyvinyltransferase: aroA (JQC75_08645).
Step 7: 5-O-(1-Carboxyvinyl)-3-phosphoshikimate => Chorismate. 5-O-(1-Carboxyvinyl)-3-phosphoshikimate <=> Chorismate + Orthophosphate (R01714, EC 4.2.3.5). Catalysed by chorismate synthase: aroC (JQC75_11065).

## Tryptophan biosynthesis, chorismate => tryptophan (module M00023, complete in this genome)
Step 1: Chorismate => Anthranilate. Chorismate + Ammonia <=> Anthranilate + Pyruvate + H2O (R00985, EC 4.1.3.27). Catalysed by anthranilate synthase component I: JQC75_10915; anthranilate synthase component II: JQC75_10920. Alternatively: Chorismate + L-Glutamine <=> Anthranilate + Pyruvate + L-Glutamate (R00986, EC 4.1.3.27). Catalysed by anthranilate synthase component I: JQC75_10915; anthranilate synthase component II: JQC75_10920.
Step 2: Anthranilate <=> N-(5-Phospho-D-ribosyl)anthranilate. N-(5-Phospho-D-ribosyl)anthranilate + Diphosphate <=> Anthranilate + 5-Phospho-alpha-D-ribose 1-diphosphate (R01073, EC 2.4.2.18). Catalysed by anthranilate phosphoribosyltransferase: trpD (JQC75_10925).
Step 3: N-(5-Phospho-D-ribosyl)anthranilate <=> 1-(2-Carboxyphenylamino)-1-deoxy-D-ribulose 5-phosphate (R03509, EC 5.3.1.24). Catalysed by indole-3-glycerol phosphate synthase / phosphoribosylanthranilate isomerase: trpCF (JQC75_10930).
Step 4: 1-(2-Carboxyphenylamino)-1-deoxy-D-ribulose 5-phosphate <=> Indoleglycerol phosphate. 1-(2-Carboxyphenylamino)-1-deoxy-D-ribulose 5-phosphate <=> Indoleglycerol phosphate + CO2 + H2O (R03508, EC 4.1.1.48). Catalysed by indole-3-glycerol phosphate synthase / phosphoribosylanthranilate isomerase: trpCF.
Step 5: Indoleglycerol phosphate <=> L-Tryptophan. L-Serine + Indoleglycerol phosphate <=> L-Tryptophan + D-Glyceraldehyde 3-phosphate + H2O (R02722, EC 4.2.1.20). Catalysed by tryptophan synthase alpha chain: trpA (JQC75_10940); tryptophan synthase beta chain: trpB (JQC75_10935).

## Phenylalanine biosynthesis, chorismate => phenylpyruvate => phenylalanine (module M00024, complete in this genome)
Step 1: Chorismate <=> Prephenate (R01715, EC 5.4.99.5). Catalysed by chorismate mutase / prephenate dehydratase: JQC75_04260; chorismate mutase / prephenate dehydrogenase: tyrA (JQC75_04240).
Step 2: Prephenate => Phenylpyruvate. Prephenate <=> Phenylpyruvate + H2O + CO2 (R01373, EC 4.2.1.51). Catalysed by chorismate mutase / prephenate dehydratase: JQC75_04260.
Step 3: Phenylpyruvate <=> L-Phenylalanine. L-Phenylalanine + 2-Oxoglutarate <=> Phenylpyruvate + L-Glutamate (R00694, EC 2.6.1.1, 2.6.1.57, 2.6.1.9). Catalysed by aspartate aminotransferase: JQC75_08640; histidinol-phosphate aminotransferase: JQC75_09940; aromatic-amino-acid transaminase: JQC75_09110.

## Tyrosine biosynthesis, chorismate => HPP => tyrosine (module M00025, complete in this genome)
Step 1: Chorismate <=> Prephenate. Reaction R01715 (JQC75_04260, tyrA), as in step 1 of module M00024.
Step 2: Prephenate <=> 3-(4-Hydroxyphenyl)pyruvate. Prephenate + NAD+ <=> 3-(4-Hydroxyphenyl)pyruvate + CO2 + NADH + H+ (R01728, EC 1.3.1.12). Catalysed by chorismate mutase / prephenate dehydrogenase: tyrA.
Step 3: 3-(4-Hydroxyphenyl)pyruvate <=> L-Tyrosine. L-Tyrosine + 2-Oxoglutarate <=> 3-(4-Hydroxyphenyl)pyruvate + L-Glutamate (R00734, EC 2.6.1.1, 2.6.1.57, 2.6.1.9). Catalysed by aspartate aminotransferase: JQC75_08640; histidinol-phosphate aminotransferase: JQC75_09940; aromatic-amino-acid transaminase: JQC75_09110.

## Further reactions
Prephenate => L-Arogenate. Oxaloacetate + L-Arogenate <=> L-Aspartate + Prephenate (R01731, EC 2.6.1.57). Catalysed by aromatic-amino-acid transaminase: JQC75_09110.
L-Arogenate => L-Phenylalanine. L-Arogenate <=> L-Phenylalanine + H2O + CO2 (R00691, EC 4.2.1.51). Catalysed by chorismate mutase / prephenate dehydratase: JQC75_04260.
Indoleglycerol phosphate <=> Indole. Indoleglycerol phosphate <=> Indole + D-Glyceraldehyde 3-phosphate (R02340, EC 4.2.1.20). Catalysed by tryptophan synthase alpha chain: trpA; tryptophan synthase beta chain: trpB.
Indole => L-Tryptophan. L-Serine + Indole <=> L-Tryptophan + H2O (R00674, EC 4.2.1.20). Catalysed by tryptophan synthase alpha chain: trpA; tryptophan synthase beta chain: trpB.
L-Phenylalanine => L-Tyrosine. Tetrahydrobiopterin + L-Phenylalanine + Oxygen <=> Dihydrobiopterin + L-Tyrosine + H2O (R01795, EC 1.14.16.1). Catalysed by phenylalanine-4-hydroxylase: JQC75_11440.

## Modules complete in this genome
Shikimate pathway, phosphoenolpyruvate + erythrose-4P => chorismate (M00022)
Tryptophan biosynthesis, chorismate => tryptophan (M00023)
Phenylalanine biosynthesis, chorismate => phenylpyruvate => phenylalanine (M00024)
Tyrosine biosynthesis, chorismate => HPP => tyrosine (M00025)
